A KEGG organism pathway
Organism: Brevibacterium spongiae (Prokaryotes > Bacteria > Actinomycetota > Brevibacterium)
Derived from the reference map by orthology, which does not show that the pathway is active here.

## Interactions and regulation (reference wiring, genes placed by orthology)
  Orthophosphate is linked to L1F31_15490 [senX3] (relation type not given).
  L1F31_15490 [senX3] activates L1F31_15485 [regX3] by phosphorylation.
  L1F31_15485 [regX3] induces expression of pstS and L1F31_15490 [senX3].
  L1F31_14045 [desK] activates L1F31_14050 [desR] by phosphorylation.
  mtrB activates mtrA by phosphorylation.
  mtrA induces expression of dnaA.

## Genes
  L1F31_15490: ATP-binding protein [K07768; EC 2.7.13.3]
  L1F31_15485: response regulator transcription factor [K07776]
  pstS (L1F31_15730): phosphate ABC transporter substrate-binding protein PstS [K02040]
  L1F31_17505: response regulator transcription factor [K07659]
  L1F31_01200: tripartite tricarboxylate transporter permease [K07793]
  L1F31_01305: tripartite tricarboxylate transporter permease [K07793]
  L1F31_03555: tripartite tricarboxylate transporter permease [K07793]
  L1F31_18065: tripartite tricarboxylate transporter permease [K07793]
  L1F31_01195: tripartite tricarboxylate transporter TctB family protein [K07794]
  L1F31_01300: tripartite tricarboxylate transporter TctB family protein [K07794]
  L1F31_03560: tripartite tricarboxylate transporter TctB family protein [K07794]
  L1F31_01190: tripartite tricarboxylate transporter substrate binding protein [K07795]
  L1F31_01295: tripartite tricarboxylate transporter substrate binding protein [K07795]
  L1F31_03565: tripartite tricarboxylate transporter substrate binding protein [K07795]
  L1F31_09845: COX15/CtaA family protein [K02259; EC 1.17.99.9]
  L1F31_15210: trypsin-like peptidase domain-containing protein [K08372; EC 3.4.21.-]
  mtrB (L1F31_07220): MtrAB system histidine kinase MtrB [K07654; EC 2.7.13.3]
  mtrA (L1F31_07215): MtrAB system response regulator MtrA [K07670]
  dnaA (L1F31_00005): chromosomal replication initiator protein DnaA [K02313]
  L1F31_04450: endonuclease/exonuclease/phosphatase family protein [K18353]
  L1F31_01240: CoA ester lyase [K01644; EC 4.1.3.34]
  L1F31_05205: CoA ester lyase [K01644; EC 4.1.3.34]
  L1F31_12485: CoA ester lyase [K01644; EC 4.1.3.34]
  L1F31_03335: NADP-dependent malic enzyme [K00027; EC 1.1.1.38]
  L1F31_04575: NADP-dependent malic enzyme [K00027; EC 1.1.1.38]
  L1F31_14045: sensor histidine kinase [K07778; EC 2.7.13.3]
  L1F31_14050: response regulator transcription factor [K07693]
  L1F31_13325: hypothetical protein [K02651]
  L1F31_05045: TadA family conjugal transfer-associated ATPase [K02283; EC 7.4.2.8]
  tadA (L1F31_13310): Flp pilus assembly complex ATPase component TadA [K02283; EC 7.4.2.8]
  L1F31_05050: type II secretion system F family protein [K12510]
  L1F31_13315: type II secretion system F family protein [K12510]
  L1F31_05055: type II secretion system F family protein [K12511]
  L1F31_13320: type II secretion system F family protein [K12511]
  L1F31_02420: glutamine synthetase family protein [K01915; EC 6.3.1.2]
  glnA (L1F31_09110): type I glutamate--ammonia ligase [K01915; EC 6.3.1.2]
  glnA (L1F31_09125): type I glutamate--ammonia ligase [K01915; EC 6.3.1.2]
  L1F31_14930: TIGR00366 family protein [K02106]
  L1F31_01035: thiolase domain-containing protein [K00626; EC 2.3.1.9]
  L1F31_01950: acetyl-CoA C-acetyltransferase [K00626; EC 2.3.1.9]
  L1F31_05145: acetyl-CoA C-acetyltransferase [K00626; EC 2.3.1.9]
  L1F31_08400: acetyl-CoA C-acetyltransferase [K00626; EC 2.3.1.9]
  L1F31_09650: acetyl-CoA C-acetyltransferase [K00626; EC 2.3.1.9]
  L1F31_03240: cation:dicarboxylase symporter family transporter [K11103]
  L1F31_01050: DctP family TRAP transporter solute-binding subunit [K11688]
  L1F31_01515: DctP family TRAP transporter solute-binding subunit [K11688]
  dctP (L1F31_03185): TRAP transporter substrate-binding protein DctP [K11688]
  dctP (L1F31_11455): TRAP transporter substrate-binding protein DctP [K11688]
  L1F31_01055: TRAP transporter small permease [K11689]
  L1F31_01510: TRAP transporter small permease [K11689]
  L1F31_03190: TRAP transporter small permease [K11689]
  L1F31_11465: TRAP transporter small permease [K11689]
  L1F31_01060: TRAP transporter large permease [K11690]
  L1F31_01505: TRAP transporter large permease [K11690]
  L1F31_03195: TRAP transporter large permease [K11690]
  L1F31_11460: TRAP transporter large permease [K11690]
  L1F31_05010: Crp/Fnr family transcriptional regulator [K10914]
  glsA (L1F31_02810): glutaminase A [K01425; EC 3.5.1.2]
  L1F31_12760: glutaminase [K01425; EC 3.5.1.2]
  L1F31_10770: cytochrome ubiquinol oxidase subunit I [K00425; EC 7.1.1.7]
  cydB (L1F31_10765): cytochrome d ubiquinol oxidase subunit II [K00426; EC 7.1.1.7]
  L1F31_02640: low molecular weight phosphotyrosine protein phosphatase [K25307; EC 3.1.3.48]
  L1F31_16975: hypothetical protein [K25307; EC 3.1.3.48]
  L1F31_16985: hypothetical protein [K25307; EC 3.1.3.48]
  wecB (L1F31_03055): UDP-N-acetylglucosamine 2-epimerase (non-hydrolyzing) [K01791; EC 5.1.3.14]
  wecC (L1F31_03050): UDP-N-acetyl-D-mannosamine dehydrogenase [K02472; EC 1.1.1.336]

The pathway described above: Two-component system - Brevibacterium spongiae
KEGG pathway bspo02020
Class: Environmental Information Processing > Signal transduction

Two-component signal transduction systems enable bacteria to sense, respond, and adapt to changes in their environment or in their intracellular state. Each two-component system consists of a sensor protein-histidine kinase (HK) and a response regulator (RR). In the prototypical two-component pathway, the sensor HK phosphorylates its own conserved His residue in response to a signal(s) in the environment. Subsequently, the phosphoryl group of HK is transferred onto a specific Asp residue on the RR. The activated RR can then effect changes in cellular physiology, often by regulating gene expression. Two-component pathways thus often enable cells to sense and respond to stimuli by inducing changes in transcription.
